Proline biosynthesis in Horticoccus luteus KSB-15

Genome GCF_019464535.1 (Verrucomicrobiota); 3 of 4 orthologous groups present.

- ProB, Glutamate 5-kinase (COG0263; EC 2.7.2.11): K0B96_RS11405 (WP_220161023.1, 373 aa)
- ProA, Gamma-glutamyl phosphate reductase (COG0014; EC 1.2.1.41): K0B96_RS05385 (WP_220164684.1, 425 aa)
- ProC, Pyrroline-5-carboxylate reductase (COG0345; EC 1.5.1.2): K0B96_RS04085 (WP_220164147.1, 268 aa)
Not found in this genome: OCDMu (COG2423)
